Displacement of DNA glycosylase by APEX1

Organism: Danio rerio
Source: Reactome R-DRE-110357

Inferred computationally, by protein orthology, from the curated human pathway; names of forms and residue numbers follow that pathway's proteins.

Evidence (PubMed): 9724657

Parent pathway: Resolution of Abasic Sites (AP sites)

Steps (the source gives no order):

Step 1. Displacement of NTHL1 glycosylase by APEX1 at the AP site
Reaction: APEX1 + NTHL1:AP-dsDNA -> NTHL1 + APEX1:AP-dsDNA
Location: nucleoplasm
Where:
  NTHL1:AP-dsDNA = complex of NTHL1, Ghost homologue of AP-dsDNA
  APEX1:AP-dsDNA = complex of APEX1, Ghost homologue of AP-dsDNA
Evidence (PubMed): 12519758
Follows, from another pathway: Cleavage of thymine glycol by NTHL1 glycosylase (in Cleavage of the damaged pyrimidine); Cleavage of cytosine glycol by NTHL1 glycosylase (in Cleavage of the damaged pyrimidine); Cleavage of dihydrouracil by NTHL1 glycosylase (in Cleavage of the damaged pyrimidine); Cleavage of formamidopyrimidine (FapyA) by NTHL1 glycosylase (in Cleavage of the damaged pyrimidine)
Leads on, in another pathway, to: APEX1 mediates endonucleolytic cleavage at the 5' side of the AP site (in Resolution of Abasic Sites (AP sites))

Step 2. Displacement of MUTYH glycosylase by APEX1 at the AP site
Reaction: MUTYH:AP-dsDNA + APEX1 -> APEX1:AP-dsDNA + MUTYH-3
Location: nucleoplasm
Where:
  MUTYH:AP-dsDNA = complex of MUTYH-3, Ghost homologue of AP-dsDNA
Evidence (PubMed): 11160897
Follows, from another pathway: Cleavage of adenine mispaired with 8-oxoguanine by MUTYH (in Cleavage of the damaged purine)
Leads on, in another pathway, to: APEX1 mediates endonucleolytic cleavage at the 5' side of the AP site (in Resolution of Abasic Sites (AP sites))

Step 3. Displacement of TDG glycosylase by APEX1 at the AP site
Reaction: TDG:AP-dsDNA + APEX1 -> APEX1:AP-dsDNA + TDG
Location: nucleoplasm
Where:
  TDG:AP-dsDNA = complex of TDG, Ghost homologue of AP-dsDNA
Evidence (PubMed): 11889051, 15823533, 18805789
Follows, from another pathway: Cleavage of uracil by TDG glycosylase (in Cleavage of the damaged pyrimidine); Cleavage of thymine by TDG glycosylase (in Cleavage of the damaged pyrimidine); Cleavage of ethenocytosine by TDG glycosylase (in Cleavage of the damaged pyrimidine)
Leads on, in another pathway, to: APEX1 mediates endonucleolytic cleavage at the 5' side of the AP site (in Resolution of Abasic Sites (AP sites))

Step 4. Displacement of OGG1 glycosylase by APEX1 at the AP site
Reaction: APEX1 + OGG1:AP-dsDNA -> OGG1 + APEX1:AP-dsDNA
Location: nucleoplasm
Where:
  OGG1:AP-dsDNA = complex of OGG1, Ghost homologue of AP-dsDNA
Evidence (PubMed): 25086253, 11139613
Follows, from another pathway: Excision of 8-oxoguanine by OGG1 glycosylase (in Cleavage of the damaged purine); Excision of FapyG by OGG1 glycosylase (in Cleavage of the damaged pyrimidine)
Leads on, in another pathway, to: APEX1 mediates endonucleolytic cleavage at the 5' side of the AP site (in Resolution of Abasic Sites (AP sites))

Step 5. Displacement of UNG glycosylase by APEX1 at the AP site
Reaction: APEX1 + UNG-1:AP-dsDNA -> APEX1:AP-dsDNA + ungb
Location: nucleoplasm
Where:
  UNG-1:AP-dsDNA = complex of ungb, Ghost homologue of AP-dsDNA
Evidence (PubMed): 9200707, 9724657, 15479784, 25086253
Follows, from another pathway: Cleavage of uracil by UNG glycosylase (in Cleavage of the damaged pyrimidine); Cleavage of 5-hydroxyluracil by UNG glycosylase (in Cleavage of the damaged pyrimidine)
Leads on, in another pathway, to: APEX1 mediates endonucleolytic cleavage at the 5' side of the AP site (in Resolution of Abasic Sites (AP sites))

Step 6. Displacement of MPG glycosylase by APEX1 at the AP site
Reaction: MPG:AP-dsDNA + APEX1 -> APEX1:AP-dsDNA + MPG
Location: nucleoplasm
Where:
  MPG:AP-dsDNA = complex of MPG, Ghost homologue of AP-dsDNA
Evidence (PubMed): 15713479
Follows, from another pathway: Cleavage of 3-methyladenine by MPG glycosylase (in Cleavage of the damaged purine); Cleavage of ethenoadenine by MPG glycosylase (in Cleavage of the damaged purine); Cleavage of hypoxanthine by MPG glycosylase (in Cleavage of the damaged purine)
Leads on, in another pathway, to: APEX1 mediates endonucleolytic cleavage at the 5' side of the AP site (in Resolution of Abasic Sites (AP sites))

Step 7. Displacement of SMUG1 glycosylase by APEX1 at the AP site
Reaction: APEX1 + SMUG1:AP-dsDNA -> SMUG1 + APEX1:AP-dsDNA
Location: nucleoplasm
Where:
  SMUG1:AP-dsDNA = complex of SMUG1, Ghost homologue of AP-dsDNA
Evidence (PubMed): 17537817
Follows, from another pathway: Cleavage of uracil by SMUG1 glycosylase (in Cleavage of the damaged pyrimidine)
Leads on, in another pathway, to: APEX1 mediates endonucleolytic cleavage at the 5' side of the AP site (in Resolution of Abasic Sites (AP sites))

Members (8): A0A0G2KZ26, B8JJK1, E9QG27, X1WBY3, apex1, mpg, nthl1, ogg1